Tetrahydrofolate biosynthesis in Listeria monocytogenes EGD-e

Class: Cofactor biosynthesis. Proteins placed by automatic annotation (unreviewed entries).

Sub-pathway: 2-amino-4-hydroxy-6-hydroxymethyl-7,8-dihydropteridine diphosphate from 7,8-dihydroneopterin triphosphate
Step 3 of 4: dihydroneopterin aldolase (EC 4.1.2.25). Genes: folA (Q8YAC1)
  7,8-dihydroneopterin = 6-hydroxymethyl-7,8-dihydropterin + glycolaldehyde [RHEA:10540]
Step 4 of 4: 2-amino-4-hydroxy-6-hydroxymethyldihydropteridine diphosphokinase (EC 2.7.6.3). Genes: folK (Q8YAC0)
  6-hydroxymethyl-7,8-dihydropterin + ATP = (7,8-dihydropterin-6-yl)methyl diphosphate + AMP + H(+) [RHEA:11412]

Sub-pathway: 7,8-dihydrofolate from 2-amino-4-hydroxy-6-hydroxymethyl-7,8-dihydropteridine diphosphate and 4-aminobenzoate
Step 1 of 2: dihydropteroate synthase (EC 2.5.1.15). Genes: sul (Q8YAC2)
  (7,8-dihydropterin-6-yl)methyl diphosphate + 4-aminobenzoate = 7,8-dihydropteroate + diphosphate [RHEA:19949]

Sub-pathway: 5,6,7,8-tetrahydrofolate from 7,8-dihydrofolate
Step 1 of 1: dihydrofolate reductase (EC 1.5.1.3). Genes: lmo1873 (Q8Y627)
  (6S)-5,6,7,8-tetrahydrofolate + NADP(+) = 7,8-dihydrofolate + NADPH + H(+) [RHEA:15009]
